Cell cycle organisation > DNA replication > initiation > auxiliary factor (CDC45)
Dioscorea dumetorum, MapMan bin assignment (PLAZA 5.0)

Identifier: 13.2.2.1
Parent bin: Cell cycle organisation > DNA replication > initiation

Genes assigned to this bin (2):
- DDU336G0012
- DDU272G0498
